Pathway: Porphyrin metabolism - Chryseobacterium fluminis
KEGG pathway cflu00860
Organism: Chryseobacterium fluminis (Prokaryotes > Bacteria > Bacteroidota > Chryseobacterium)
Derived from the reference map by orthology, which does not show that the pathway is active here.
Class: Metabolism > Metabolism of cofactors and vitamins

Porphyrins are a group of chemical compounds with the backbone ring structure consisting of four linked pyrrole units. Metal complexes of porphyrins, as well as those of corrinoids with the one-carbon shorter ring structure, play important biological roles. They include iron-containing heme, magnesium-containing chlorophyll, nickel-containing coenzyme F430 and cobalt-containing cobamide (such as vitamin B12 coenzyme) as shown in this map.

Heme biosynthesis, plants and bacteria, glutamate => heme (module M00121, partly present):
Step 1: L-Glutamate => L-Glutamyl-tRNA(Glu). Reaction R05578. No gene is listed for this step.
Step 2: L-Glutamyl-tRNA(Glu) => (S)-4-Amino-5-oxopentanoate. L-Glutamyl-tRNA(Glu) + NADPH + H+ <=> (S)-4-Amino-5-oxopentanoate + tRNA(Glu) + NADP+ (R04109, EC 1.2.1.70). Catalysed by glutamyl-tRNA reductase: hemA (ODZ84_14935).
Step 3: (S)-4-Amino-5-oxopentanoate => 5-Aminolevulinate. 5-Aminolevulinate <=> (S)-4-Amino-5-oxopentanoate (R02272, EC 5.4.3.8). Catalysed by glutamate-1-semialdehyde 2,1-aminomutase: hemL (ODZ84_08350).
Step 4: 5-Aminolevulinate => Porphobilinogen. 2 5-Aminolevulinate <=> Porphobilinogen + 2 H2O (R00036, EC 4.2.1.24). Catalysed by porphobilinogen synthase: hemB (ODZ84_08895).
Step 5: Porphobilinogen => Hydroxymethylbilane. 4 Porphobilinogen + H2O <=> Hydroxymethylbilane + 4 Ammonia (R00084, EC 2.5.1.61). Catalysed by hydroxymethylbilane synthase: hemC (ODZ84_14930).
Step 6: Hydroxymethylbilane => Uroporphyrinogen III. Hydroxymethylbilane <=> Uroporphyrinogen III + H2O (R03165, EC 4.2.1.75). Catalysed by uroporphyrinogen-III synthase: ODZ84_14925, ODZ84_15290.
Step 7: Uroporphyrinogen III => Coproporphyrinogen III. Reaction R03197. No gene is listed for this step.
Step 8: Coproporphyrinogen III => Protoporphyrinogen IX. Coproporphyrinogen III + 2 S-Adenosyl-L-methionine <=> Protoporphyrinogen IX + 2 CO2 + 2 L-Methionine + 2 5'-Deoxyadenosine (R06895, EC 1.3.98.3). Catalysed by oxygen-independent coproporphyrinogen III oxidase: hemN (ODZ84_22160).
Step 9: Protoporphyrinogen IX => Protoporphyrin. Protoporphyrinogen IX + 3 Acceptor <=> Protoporphyrin + 3 Reduced acceptor (R12605, EC 1.3.99.-). Catalysed by protoporphyrinogen IX oxidase: ODZ84_21365.
Step 10: Protoporphyrin => Heme. Protoporphyrin + Fe2+ <=> Heme + 2 H+ (R00310, EC 4.98.1.1). Catalysed by protoporphyrin/coproporphyrin ferrochelatase: hemH (ODZ84_10120).

Further reactions:
  Cob(II)yrinate a,c diamide => Adenosyl cobyrinate a,c diamide. 2 ATP + 2 Cob(II)yrinate a,c diamide + [Reduced NADPH---hemoprotein reductase] <=> 2 Triphosphate + 2 Adenosyl cobyrinate a,c diamide + [Oxidized NADPH---hemoprotein reductase] (R12184, EC 2.5.1.17). Catalysed by cob(I)alamin adenosyltransferase: ODZ84_08860.
  Dimethylbenzimidazole => N1-(5-Phospho-alpha-D-ribosyl)-5,6-dimethylbenzimidazole. Nicotinate D-ribonucleotide + Dimethylbenzimidazole <=> Nicotinate + N1-(5-Phospho-alpha-D-ribosyl)-5,6-dimethylbenzimidazole + H+ (R04148, EC 2.4.2.21). Catalysed by nicotinate-nucleotide--dimethylbenzimidazole phosphoribosyltransferase: cobT (ODZ84_20645).
  N1-(5-Phospho-alpha-D-ribosyl)-5,6-dimethylbenzimidazole => alpha-Ribazole. N1-(5-Phospho-alpha-D-ribosyl)-5,6-dimethylbenzimidazole + H2O <=> alpha-Ribazole + Orthophosphate (R04594, EC 3.1.3.73). Catalysed by alpha-ribazole phosphatase: ODZ84_20655.
  Adenosine-GDP-cobinamide + alpha-Ribazole => Cobamide coenzyme. Cobamide coenzyme + GMP <=> Adenosine-GDP-cobinamide + alpha-Ribazole (R05223, EC 2.7.8.26). Catalysed by adenosylcobinamide-GDP ribazoletransferase: ODZ84_20650.
  Coproporphyrin III => Fe-coproporphyrin III. Fe-coproporphyrin III + 2 H+ <=> Coproporphyrin III + Fe2+ (R11329, EC 4.99.1.9). Catalysed by protoporphyrin/coproporphyrin ferrochelatase: hemH.
  Cob(I)yrinate a,c diamide => Adenosyl cobyrinate a,c diamide. Cob(I)yrinate a,c diamide + ATP <=> Adenosyl cobyrinate a,c diamide + Triphosphate (R05220, EC 2.5.1.17). Catalysed by cob(I)alamin adenosyltransferase: ODZ84_08860.
  Protoporphyrin => Magnesium protoporphyrin. ATP + Protoporphyrin + Magnesium cation + H2O <=> ADP + Orthophosphate + Magnesium protoporphyrin + 2 H+ (R03877, EC 6.6.1.1). Catalysed by magnesium chelatase subunit I: ODZ84_21895.
  Heme => Biliverdin-IX-delta + Fe2+. Heme + 3 Reduced acceptor + 3 Oxygen <=> Biliverdin-IX-delta + CO + Fe2+ + 3 Acceptor + 3 H2O (R11816, EC 1.14.99.58). Catalysed by heme oxygenase (biliverdin-IX-beta and delta-forming): ODZ84_07720.
  Heme => Biliverdin-IX-beta + Fe2+. Heme + 3 Reduced acceptor + 3 Oxygen <=> Biliverdin-IX-beta + CO + Fe2+ + 3 Acceptor + 3 H2O (R11817, EC 1.14.99.58). Catalysed by heme oxygenase (biliverdin-IX-beta and delta-forming): ODZ84_07720.
  Cob(I)alamin => Cobamide coenzyme. ATP + Cob(I)alamin <=> Triphosphate + Cobamide coenzyme (R01492, EC 2.5.1.17). Catalysed by cob(I)alamin adenosyltransferase: ODZ84_08860.
  Cobinamide => Adenosyl cobinamide. ATP + Cobinamide <=> Triphosphate + Adenosyl cobinamide (R07268, EC 2.5.1.17). Catalysed by cob(I)alamin adenosyltransferase: ODZ84_08860.
